# Elane
Organism: Mus musculus (translated from human by orthology)
Modification: cleavage
Protein name: Neutrophil elastase

Substrates and sites (the sources may list a subunit or partner of the modifying enzyme):
F2r: Ala36 [SIGNOR; PMID 10978167]
F2rl1: Val55 [SIGNOR; PMID 10978167]; Thr76 [SIGNOR; PMID 10978167]; Val78 [SIGNOR; PMID 10978167]
Serpind1: Val458 [SIGNOR; PMID 2318847]